Ubiquinone and other terpenoid-quinone biosynthesis in Oleispira sp.
Subsystem of Oleispira_sp__MAG_03__testmultiplegenomes_RAST_fbamodel_SEED_model (TheMEMOLab/SalmonMicrobialGenomeAtlas_SMGA), a genome-scale metabolic model of Oleispira sp.. It holds 14 reactions and 9 genes.
The model file names no subsystems; reactions are grouped by the subsystem or pathway that their identifiers have in BiGG, VMH, KEGG or MetaCyc, so a group may be only a fragment of its pathway.

1. L-Tyrosine:2-oxoglutarate aminotransferase (rxn00527_c0), EC 2.6.1.1, 2.6.1.5, 2.6.1.57
   2-Oxoglutarate + L-Tyrosine <-> L-Glutamate + p-hydroxyphenylpyruvate  (cytosol_0)
   Genes: Oleispira_sp._MAG_03__testmultiplegenomes.RAST.CDS.3183 or (Oleispira_sp._MAG_03__testmultiplegenomes.RAST.CDS.381 and Oleispira_sp._MAG_03__testmultiplegenomes.RAST.CDS.1840)

2. chorismate pyruvate-lyase (4-hydroxybenzoate-forming) (rxn00966_c0), EC 4.1.3.40
   Chorismate -> Pyruvate + 4-Hydroxybenzoate  (cytosol_0)
   Genes: Oleispira_sp._MAG_03__testmultiplegenomes.RAST.CDS.2747

3. solanesyl-diphosphate:4-hydroxybenzoate nonaprenyltransferase (rxn05034_c0), EC 2.5.1.39
   4-Hydroxybenzoate + Solanesyl diphosphate -> PPi + H+ + Nonaprenyl-4-hydroxybenzoate  (cytosol_0)
   Genes: Oleispira_sp._MAG_03__testmultiplegenomes.RAST.CDS.2748

4. all trans octaprenyl diphosphate 4 hydroxybenzoate 3 octaprenyltransferase (rxn03893_c0), EC 2.5.1.-, 2.5.1.39
   4-Hydroxybenzoate + Farnesylfarnesylgeraniol -> PPi + H+ + 3-Octaprenyl-4-hydroxybenzoate  (cytosol_0)
   Genes: Oleispira_sp._MAG_03__testmultiplegenomes.RAST.CDS.2748

5. 3 octaprenyl 4 hydroxybenzoate carboxy lyase (rxn03393_c0), EC 4.1.1.-
   H+ + 3-Octaprenyl-4-hydroxybenzoate -> CO2 + 2-Octaprenylphenol  (cytosol_0)
   Genes: Oleispira_sp._MAG_03__testmultiplegenomes.RAST.CDS.1446

6. rxn03394 (rxn03394_c0), EC 1.14.13.-
   NADPH + O2 + H+ + 2-Octaprenylphenol -> H2O + NADP + 2-Octaprenyl-6-hydroxyphenol  (cytosol_0)
   Genes: Oleispira_sp._MAG_03__testmultiplegenomes.RAST.CDS.2626

7. S adenosyl L methionine 3 all trans octaprenylbenzene 1 2 diol 2 O methyltransferase (rxn03395_c0), EC 2.1.1.222
   S-Adenosyl-L-methionine + 2-Octaprenyl-6-hydroxyphenol <-> S-Adenosyl-homocysteine + H+ + 2-Octaprenyl-6-methoxyphenol  (cytosol_0)
   Genes: Oleispira_sp._MAG_03__testmultiplegenomes.RAST.CDS.1834 or Oleispira_sp._MAG_03__testmultiplegenomes.RAST.CDS.1834

8. 3-demethylubiquinone-9 3-o-methyltransferase (rxn11946_c0), EC 2.1.1.64
   S-Adenosyl-L-methionine + 2-Octaprenyl-3-methyl-5-hydroxy-6-methoxy-1,4-benzoquinone <-> S-Adenosyl-homocysteine + H+ + Ubiquinone-8  (cytosol_0)
   Genes: Oleispira_sp._MAG_03__testmultiplegenomes.RAST.CDS.1834 or Oleispira_sp._MAG_03__testmultiplegenomes.RAST.CDS.1834

9. rxn03396 (rxn03396_c0), EC 1.14.13.-
   NADPH + O2 + 2-Octaprenyl-6-methoxyphenol -> H2O + NADP + H+ + 2-Octaprenyl-6-methoxy-1,4-benzoquinone  (cytosol_0)
   Genes: Oleispira_sp._MAG_03__testmultiplegenomes.RAST.CDS.2627

10. rxn03397_c0, EC 2.1.1.201
   2-Octaprenyl-6-methoxy-1,4-benzoquinone + S-Adenosyl-L-methionine -> S-Adenosyl-homocysteine + H+ + 2-Octaprenyl-3-methyl-6-methoxy-1,4-benzoquinone  (cytosol_0)
   Genes: unknown gene

11. 2 Octaprenyl 3 methyl 6 methoxy 1 4 benzoquinone NADPH2 oxygen oxidoreductase (rxn04139_c0), EC 1.14.13.-
   O2 + H+ + NADPH + 2-Octaprenyl-3-methyl-6-methoxy-1,4-benzoquinone -> NADP + H2O + 2-Octaprenyl-3-methyl-5-hydroxy-6-methoxy-1,4-benzoquinone  (cytosol_0)
   Genes: unknown gene

12. Chorismate hydroxymutase (rxn01258_c0), EC 5.4.4.2, 5.4.99.6
   Chorismate -> Isochorismate  (cytosol_0)
   Genes: unknown gene

13. 1R 6R 6 hydroxy 2 succinylcyclohexa 2 4 diene 1 carboxylate hydrolyase 2 succinylbenzoate forming (rxn02832_c0), EC 4.2.1.113
   SHCHC -> H2O + Succinylbenzoate  (cytosol_0)
   Genes: unknown gene

14. O-Succinylbenzoate:CoA ligase (AMP-forming) (rxn02831_c0), EC 6.2.1.26
   ATP + Succinylbenzoate + CoA -> PPi + Succinylbenzoyl-CoA + AMP + H+  (cytosol_0)
   Genes: unknown gene

Genes: Oleispira_sp._MAG_03__testmultiplegenomes.RAST.CDS.1834, Oleispira_sp._MAG_03__testmultiplegenomes.RAST.CDS.2748, Oleispira_sp._MAG_03__testmultiplegenomes.RAST.CDS.3183, Oleispira_sp._MAG_03__testmultiplegenomes.RAST.CDS.381, Oleispira_sp._MAG_03__testmultiplegenomes.RAST.CDS.1840, Oleispira_sp._MAG_03__testmultiplegenomes.RAST.CDS.2747, Oleispira_sp._MAG_03__testmultiplegenomes.RAST.CDS.1446, Oleispira_sp._MAG_03__testmultiplegenomes.RAST.CDS.2626, Oleispira_sp._MAG_03__testmultiplegenomes.RAST.CDS.2627